Organism: Physcomitrium patens
Source: MapMan bin assignment (MapMan store resource 542)

Genes assigned to this bin (4):
pp3c13_4580v3.1, pp3c17_10020v3.1, pp3c5_10200v3.1, pp3c6_16700v3.1

MapMan bin: Vesicle trafficking > endocytic trafficking > ubiquitylated cargo adaptation > cargo deubiquitination > deubiquitinase (AMSH)
Identifier: 22.3.2.2.1
Parent bin: Vesicle trafficking > endocytic trafficking > ubiquitylated cargo adaptation > cargo deubiquitination
